Clusters of the STRING functional association network
Organism: Brenneria goodwinii
Each line gives the genes, then the name.

dcd, udk, upp, ushA, adk, apt, ppnP, pyrH, CPR14025.1, deoD, deoB, deoA, CPR14425.1, CPR15637.1, CPR15639.1, dut, CPR15981.1, hslO, CPR16364.1, CPR16367.1, CpdB, pyrG, ndk, CPR18393.1, cdd, tmk, add, tdk, amn -> Pyrimidine metabolism, and AMP salvage
ushA, adk, apt, ppnP, CPR14025.1, deoD, deoB, deoA, CPR14425.1, CPR15637.1, CPR15639.1, CPR15981.1, CpdB, CPR18393.1, cdd, add, amn -> Mixed, incl. Nucleotide salvage, and Nucleotide catabolic process
ushA, CPR15637.1, CPR15639.1, CpdB, add -> 5-Nucleotidase/apyrase, and Inosine/uridine-preferring nucleoside hydrolase, conserved site
ppnP, deoD, deoB, deoA, CPR14425.1, CPR15981.1, CPR18393.1, cdd -> Nucleoside catabolic process, and Thymidine phosphorylase activity
dcd, dut, pyrG, ndk, tmk, tdk -> Pyrimidine nucleoside triphosphate metabolic process
cpdA, cpdA-2, CyaA, RelA, MazG, CPR19160.1 -> cAMP, and Adenylate cyclase activity
CPR13915.1, thiL, nusB, ribH, RibD, nrdR, CPR13930.1, acpH, ribB, folP, coaA, CPR15700.1, CPR15702.1, CPR15704.1, CPR15915.1, coaD, Fre, CPR16155.1, bioH, CPR16321.1, rsgA, CPR16912.1, zapD, coaE, FolB, CPR17437.1, panD, panC, panB, CPR17712.1, acpS, FolX, bioA, bioB, bioF, bioC, bioD, CPR19073.1, thiK, CPR19396.1, CPR19733.1, ribA, CPR19852.1, bioD-2, NudB, folE, CPR21442.1 -> Vitamin biosynthetic process, and Coenzyme A metabolic process
CPR13915.1, thiL, nusB, ribH, RibD, nrdR, CPR13930.1, acpH, ribB, folP, coaA, CPR15915.1, coaD, Fre, CPR16155.1, CPR16321.1, rsgA, CPR16912.1, zapD, coaE, FolB, CPR17437.1, panD, panC, panB, CPR17712.1, acpS, FolX, thiK, CPR19396.1, CPR19733.1, ribA, CPR19852.1, NudB, folE, CPR21442.1 -> Mixed, incl. Pantothenate and CoA biosynthesis, and Riboflavin metabolism
thiL, nusB, ribH, RibD, nrdR, CPR13930.1, ribB, folP, Fre, CPR16155.1, CPR16321.1, rsgA, CPR16912.1, FolB, CPR17437.1, CPR17712.1, FolX, thiK, CPR19396.1, CPR19733.1, ribA, NudB, folE -> Riboflavin metabolism, and Folate biosynthesis
thiL, folP, CPR16321.1, rsgA, FolB, CPR17437.1, CPR17712.1, FolX, thiK, CPR19396.1, NudB, folE -> Mixed, incl. Pteridine-containing compound biosynthetic process, and Alkaline phosphatase
CPR16321.1, CPR17437.1, FolX, CPR19396.1, NudB, folE -> Alkaline phosphatase, and GTP cyclohydrolase I, C-terminal/NADPH-dependent 7-cyano-7-deazaguanine reductase
nusB, ribH, RibD, nrdR, CPR13930.1, ribB, Fre, CPR16155.1, CPR16912.1, CPR19733.1, ribA -> Riboflavin metabolism, and NusB family
ribH, RibD, ribB, CPR19733.1, ribA -> Riboflavin biosynthesis
CPR13915.1, acpH, coaA, CPR15915.1, coaD, zapD, coaE, panD, panC, panB, acpS, CPR19852.1, CPR21442.1 -> Pantothenate metabolic process, and Coenzyme A biosynthesis
acpH, coaA, CPR15915.1, coaD, acpS -> Coenzyme A metabolic process, and 4-phosphopantetheinyl transferase domain
CPR13915.1, panD, panC, panB, CPR19852.1, CPR21442.1 -> Pantothenate biosynthetic process
CPR15700.1, CPR15702.1, CPR15704.1, bioH, bioA, bioB, bioF, bioC, bioD, CPR19073.1, bioD-2 -> Biotin biosynthesis, and Taurine and hypotaurine metabolism
bioA, bioB, bioF, bioD, bioD-2 -> Biotin biosynthesis
CPR13682.1, nadA, nadD, CPR13805.1, ppnK, CPR14598.1, sthA, CPR17079.1, CPR17607.1, CPR17769.1, CPR18631.1, CPR19165.1, CPR19167.1, cobB, PntA, pntB, CPR20325.1, nadE, pncB -> Pyridine nucleotide biosynthetic process, and NAD(P)+ transhydrogenase activity
nadD, CPR13805.1, ppnK, CPR14598.1, sthA, CPR17607.1, cobB, PntA, pntB, CPR20325.1, nadE, pncB -> Nicotinate and nicotinamide metabolism
ppnK, CPR14598.1, sthA, cobB, PntA, pntB, nadE -> NAD(P)+ transhydrogenase activity, and Nicotinamide nucleotide biosynthetic process
nadD, CPR13805.1, CPR17607.1, CPR20325.1, pncB -> Pyridine nucleotide biosynthetic process
CPR13682.1, nadA, CPR17079.1, CPR17769.1, CPR18631.1 -> Quinolinate phosphoribosyl transferase, N-terminal, and Pyridine nucleotide biosynthesis
zapA, CPR14601.1, CPR14602.1, pepQ, CPR16017.1, CPR18333.1, CPR18334.1, truA, CPR18339.1, CPR18343.1, dedD, CPR18347.1, pepT -> Mixed, incl. Peptidase M24B, X-Pro dipeptidase/aminopeptidase P, conserved site, and Aminopeptidase activity
zapA, CPR18333.1, CPR18334.1, truA, CPR18339.1, CPR18343.1, dedD, CPR18347.1 -> Mixed, incl. Cell septum, and Toxin metabolic process
CPR14601.1, CPR14602.1, pepQ, CPR16017.1, pepT -> Peptidase M24B, X-Pro dipeptidase/aminopeptidase P, conserved site, and Tripeptidase activity
tatE, rdgC, CPR14020.1, CPR14021.1, CPR14022.1, zipA, cysZ, CPR14389.1, CPR14390.1, xerD, CPR14392.1, CPR14393.1, rlmF, CPR14395.1, CPR14396.1, rsmC, RimI, CPR14776.1, CPR14780.1, nudF, CPR14818.1, CPR14820.1, SspA, CPR14825.1, tusA, CPR15992.1, CPR15997.1, CPR16000.1, ubiB, tatA, tatB, tatC, tatD, nudE, CPR16448.1, tusD, tusC, tusB, orn, cca, CPR17895.1, CPR17901.1, CPR17903.1, hisS, CPR17909.1, bamB, CPR17914.1, CPR19293.1, rnt, CPR20216.1, CPR20218.1, CPR20327.1, CPR20365.1, mnmA, hflD, SbcB -> Mostly uncharacterized, incl. Sulfur relay system, and Exonuclease
tatE, rdgC, CPR14389.1, CPR14390.1, xerD, CPR14392.1, CPR14393.1, CPR14818.1, CPR14820.1, SspA, CPR14825.1, CPR15992.1, CPR15997.1, CPR16000.1, ubiB, tatA, tatB, tatC, tatD, orn, cca, CPR17895.1, CPR17901.1, CPR17903.1, hisS, CPR17909.1, bamB, CPR17914.1, SbcB -> Mixed, incl. TAT protein transport complex, and 3-5-exoribonuclease activity
tatE, CPR14818.1, CPR14820.1, SspA, CPR14825.1, CPR15992.1, CPR15997.1, CPR16000.1, ubiB, tatA, tatB, tatC, tatD, orn, cca, CPR17895.1, CPR17901.1, CPR17903.1, hisS, CPR17909.1, bamB, CPR17914.1 -> Mixed, incl. TAT protein transport complex, and 3-5-exoribonuclease activity
tatE, CPR15992.1, CPR15997.1, CPR16000.1, ubiB, tatA, tatB, tatC, tatD, CPR17895.1, CPR17901.1, CPR17903.1, hisS, CPR17909.1, bamB, CPR17914.1 -> Mixed, incl. TAT protein transport complex, and Beta-propeller repeat
tatE, tatA, tatB, tatC, tatD -> TAT protein transport complex
CPR17901.1, CPR17903.1, hisS, CPR17909.1, bamB -> Mixed, incl. Beta-propeller repeat, and Anticodon-binding
CPR14818.1, CPR14820.1, SspA, CPR14825.1, orn, cca -> Mixed, incl. RNA repair, and Oligoribonuclease
CPR14389.1, CPR14390.1, xerD, CPR14392.1, CPR14393.1 -> Mixed, incl. DHHA1 domain, and DNA integration
CPR14020.1, CPR14021.1, CPR14022.1, zipA, cysZ, rlmF, CPR14395.1, CPR14396.1, rsmC, RimI, CPR14776.1, CPR14780.1, nudF, tusA, nudE, CPR16448.1, tusD, tusC, tusB, CPR19293.1, rnt, CPR20216.1, CPR20218.1, CPR20327.1, CPR20365.1, mnmA, hflD -> Mixed, incl. Sulfur relay system, and NUDIX hydrolase, conserved site
zipA, cysZ, rlmF, CPR14395.1, CPR14396.1, CPR14776.1, CPR14780.1, nudF, tusA, nudE, CPR16448.1, tusD, tusC, tusB, CPR19293.1, rnt, CPR20216.1, CPR20218.1, CPR20327.1, CPR20365.1, mnmA, hflD -> Mixed, incl. Sulfur relay system, and NUDIX hydrolase, conserved site
zipA, cysZ, rlmF, CPR14395.1, CPR14396.1, rnt, CPR20216.1, CPR20218.1, CPR20327.1, CPR20365.1, hflD -> Mostly uncharacterized, incl. Peptidase S49, and rRNA (adenine-N6-)-methyltransferase activity
zipA, cysZ, rnt, CPR20365.1, hflD -> Mixed, incl. Sulfate transport, and Exonuclease domain in DNA-polymerase alpha and epsilon chain, ribonuclease T and other exonucleases
tusA, CPR16448.1, tusD, tusC, tusB -> DsrEFH-like, and TusA-like domain
recR, CPR13873.1, CPR13876.1, CPR13877.1, CPR13890.1, CPR20677.1 -> Mixed, incl. Prolyl oligopeptidase, N-terminal beta-propeller domain, and CoA hydrolase activity
